# Folate transport and metabolism - Methylovirgula sp. HY1
KEGG pathway mehy04981
Organism: Methylovirgula sp. HY1 (Prokaryotes > Bacteria > Alphaproteobacteria > Methylovirgula)
The steps and any description are KEGG's general ones. This genome's genes are matched to them by orthology.
Only part of this genome's gene assignments is listed here.
Class: Organismal Systems > Digestive system

Genes
dhfrIII (MHY1_02514): dihydrofolate reductase [K00287; EC 1.5.1.3]
metH (MHY1_03206): 5-methyltetrahydrofolate--homocysteine methyltransferase [K00548; EC 2.1.1.13]
glyA2 (MHY1_00486): glycine hydroxymethyltransferase [K00600; EC 2.1.2.1]
MHY1_01957: 5-formyltetrahydrofolate cyclo-ligase [K01934; EC 6.3.3.2]
